Lipoprotein biosynthesis (signal peptide cleavage) in Tropicimonas isoalkanivorans

Class: Protein modification. Proteins placed by automatic annotation (unreviewed entries).

Other members. Genes: lspA (SAMN04488094_10247, A0A1I1F7V6), lspA (SAMN04488094_11330, A0A1I1NVJ2), lspA (SAMN04488094_12150, A0A1I1QRV3)
